EMBL GEMs Roseomonas rosea DSM 14916: Central Metabolism
Organism: Roseomonas rosea DSM 14916
5 reactions and 7 genes.
The model file names no subsystems; reactions are grouped by the subsystem or pathway that their identifiers have in BiGG, VMH, KEGG or MetaCyc, so a group may be only a fragment of its pathway.

- FAD + Glycerol 3-phosphate -> Dihydroxyacetone phosphate + FADH2 in the cytosol. Glycerol-3-phosphate dehydrogenase (FAD) (EC 1.1.99.5), encoded by WP_073133741.1.
- H+ + NADPH + Succinic semialdehyde <-> Gamma-hydroxybutyrate + NADP+ in the cytosol. Gamma-hydroxybutyrate dehydrogenase (NADPH) (EC 1.1.1.-, 1.1.1.), encoded by WP_073137634.1.
- Myo-Inositol + NAD+ -> H+ + NADH + 2-Inosose in the cytosol. Inositol 2-dehydrogenase (EC 1.1.1.18), encoded by WP_073137640.1 or WP_086062171.1.
- Acetoacetate + Succinyl-CoA -> Acetoacetyl-CoA + Succinate in the cytosol. 3-oxoacid CoA-transferase (Succinyl-CoA: acetoacetate) (EC 2.8.3.5), encoded by WP_073131316.1 or (WP_073131316.1 and WP_073131318.1).
- ATP + Phosphate + Pyruvate -> AMP + H+ + Phosphoenolpyruvate + Diphosphate in the cytosol. Pyruvate,phosphate dikinase. (EC 2.7.9.1), encoded by WP_073130535.1.

Genes: WP_073133741.1, WP_073137634.1, WP_073137640.1, WP_086062171.1, WP_073131316.1, WP_073131318.1, WP_073130535.1